Organism: Gracilibacillus oryzae. Proteins placed by automatic annotation (unreviewed entries).

Sub-pathway: adenosylcobalamin from cob(II)yrinate a,c-diamide
Step 2 of 7: corrinoid adenosyltransferase (EC 2.5.1.17). Genes: F9U64_22210 (A0A7C8GQ03)
  2 cob(II)alamin + reduced [electron-transfer flavoprotein] + 2 ATP = 2 adenosylcob(III)alamin + 2 triphosphate + oxidized [electron-transfer flavoprotein] + 3 H(+) [RHEA:28671]
  2 cob(II)yrinate a,c diamide + reduced [electron-transfer flavoprotein] + 2 ATP = 2 adenosylcob(III)yrinate a,c-diamide + 2 triphosphate + oxidized [electron-transfer flavoprotein] + 3 H(+) [RHEA:11528]

Pathway: adenosylcobalamin biosynthesis (cofactor biosynthesis) in Gracilibacillus oryzae.
